Organism: Neotoma lepida. Proteins placed by automatic annotation (unreviewed entries).

Sub-pathway: N-formimidoyl-L-glutamate from L-histidine
Step 1 of 3: histidine ammonia-lyase (EC 4.3.1.3). Genes: A6R68_09299 (A0A1A6G160)
  L-histidine = trans-urocanate + NH4(+) [RHEA:21232]

Not placed at a step:
Other members. Genes: A6R68_08841 (A0A1A6G2H1), A6R68_05273 (A0A1A6GIZ5)

Pathway: L-histidine degradation into L-glutamate (amino-acid degradation) in Neotoma lepida.
